Protein ubiquitination in Spirosoma telluris

Class: Protein modification. Proteins placed by automatic annotation (unreviewed entries).

Other members. Genes: HMF3257_17095 (A0A327NNM3)
